Organism: Acholeplasma brassicae. Proteins placed by automatic annotation (unreviewed entries).

Sub-pathway: L-proline from L-glutamate 5-semialdehyde
Step 1 of 1: pyrroline-5-carboxylate reductase (EC 1.5.1.2). Genes: proC (BN85316660, U4KQ71)
  L-proline + NAD(+) = (S)-1-pyrroline-5-carboxylate + NADH + 2 H(+) [RHEA:14105]
  L-proline + NADP(+) = (S)-1-pyrroline-5-carboxylate + NADPH + 2 H(+) [RHEA:14109]

Pathway: L-proline biosynthesis (amino-acid biosynthesis) in Acholeplasma brassicae.
